L-valine degradation in Gadus morhua

Class: Amino-acid degradation. Proteins placed by automatic annotation (unreviewed entries).

Member: 3-hydroxyisobutyrate dehydrogenase (EC 1.1.1.31). Genes: HIBADH (A0A8C4Z3M2), ENSGMOG00000013912.2 (A0A8C4ZIR9)
  3-hydroxy-2-methylpropanoate + NAD(+) = 2-methyl-3-oxopropanoate + NADH + H(+) [RHEA:17681]
Member: 3-hydroxyisobutyryl-CoA hydrolase (EC 3.1.2.4). Genes: HIBCH (A0A8C4ZX80)
  3-hydroxy-2-methylpropanoyl-CoA + H2O = 3-hydroxy-2-methylpropanoate + CoA + H(+) [RHEA:20888]
